Organism: Drosophila melanogaster

Inferred computationally, by protein orthology, from the curated human pathway; names of forms and residue numbers follow that pathway's proteins.

Steps, following the curated links (steps without a link are placed after those that make their inputs):

Reaction 1: TCN2 binds RCbl in the circulation
Reaction: RCbl + TCN2 (CG3556) → TCN2:RCbl
Location: extracellular region
Enzyme or catalyst: TCN2 (CG3556), cargo receptor ligand activity
Where:
  RCbl = R-cob(III)alamin
  TCN2:RCbl = complex of RCbl, TCN2 (CG3556)
References, PMID: 3782074, 2777761, 27411955, 16537422

Reaction 2: LRP2 binds extracellular TCN2:RCbl
Reaction: LRP2:LDLRAP1 [plasma membrane] + TCN2:RCbl [extracellular region] → LRP2:LDLRAP1:TCN2:RCbl [plasma membrane]
Enzyme or catalyst: LRP2:LDLRAP1 [plasma membrane], cargo receptor activity (active unit: mgl)
Where:
  LRP2:LDLRAP1 = complex of anon-WO0107627.3 (CG14968), mgl
  LRP2:LDLRAP1:TCN2:RCbl = complex of LRP2:LDLRAP1, TCN2:RCbl
References, PMID: 23836931, 7768901, 14528014, 8706697, 8710919
Leads to: step 3

Reaction 3: LRP2-mediated TCN2:RCbl uptake and delivery to lysosome
Reaction: LRP2:LDLRAP1:TCN2:RCbl [plasma membrane] → LRP2:LDLRAP1 [plasma membrane] + TCN2:RCbl [lysosomal lumen]
Enzyme or catalyst: LRP2:LDLRAP1:TCN2:RCbl [plasma membrane], cargo receptor activity (active unit: mgl)
References, PMID: 23836931, 7768901, 14528014, 8706697, 8710919

Reaction 4: TCN1 binds correnoids in the circulation
Reaction: correnoid + TCN1 (CG3556) → TCN1:correnoid
Location: extracellular region
Enzyme or catalyst: TCN1 (CG3556), molecular sequestering activity
Where:
  correnoid = corrinoid
  TCN1:correnoid = complex of correnoid, TCN1 (CG3556)
References, PMID: 2777761, 27411955, 915005, 23846701

Genes (3): CG14968, CG3556, mgl

Name of the pathway: Transport of RCbl within the body
Reactome R-DME-9758890; GO: cobalamin transport (GO:0015889)

Parent pathway: Cobalamin (Cbl, vitamin B12) transport and metabolism

References, PMID: 22547309, 33797888, 8487649, 19832808